Organism: Microbacter sp. GSS18, genome GCA_029319145.1 (Bacteroidota); 5 of 10 orthologous groups of one pathway present.

- AcoB, Pyruvate/2-oxoglutarate/acetoin dehydrogenase complex, dehydrogenase (E1) component, beta subunit (COG0022; EC 1.2.4.1): P0L94_05610 (WES65542.1, 336 aa), P0L94_13735 (WES63519.1, 329 aa), P0L94_16910 (WES64134.1, 326 aa)
- AceF, Pyruvate/2-oxoglutarate dehydrogenase complex, dihydrolipoamide acyltransferase (E2) component (COG0508; EC 2.3.1.12): P0L94_04800 (WES65390.1, 572 aa), P0L94_05605 (WES65541.1, 478 aa), P0L94_08655 (WES66133.1, 1265 aa), P0L94_13730 (WES63518.1, 456 aa), P0L94_16915 (WES66337.1, 473 aa)
- AcoA, TPP-dependent pyruvate or acetoin dehydrogenase subunit alpha (COG1071; EC 1.2.4.1): P0L94_05615 (WES65543.1, 378 aa), P0L94_13740 (WES63520.1, 380 aa), P0L94_16905 (WES64133.1, 333 aa)
- PflD, Pyruvate-formate lyase (COG1882; EC 2.3.1.54): P0L94_07620 (WES65933.1, 759 aa)
- AceE, Pyruvate dehydrogenase complex, dehydrogenase (E1) component (COG2609; EC 1.2.4.1): P0L94_04735 (WES65379.1, 909 aa)
Not found in this genome: PorA (COG0674), PorB (COG1013), PorG (COG1014), PorD (COG1144), PDC1 (COG3961)

Pathway or system: Pyruvate oxidation.
